# Amino acid metabolism > biosynthesis > shikimate family > shikimate pathway > shikimate kinase

Organism: Allium sativum
Source: MapMan bin assignment (PLAZA 5.0)

Genes assigned to this bin (3):
- Asa2G04757
- Asa2G04756
- Asa6G04449

Identifier: 4.1.5.1.4
Parent bin: Amino acid metabolism > biosynthesis > shikimate family > shikimate pathway
